Starch and sucrose metabolism - Vibrio atlanticus
KEGG pathway vsp00500
Organism: Vibrio atlanticus (Prokaryotes > Bacteria > other Gammaproteobacteria > Vibrio)
Genes are placed on KEGG's reference pathway by orthology. The organism may not use every step.
Class: Metabolism > Carbohydrate metabolism

## Glycogen biosynthesis, glucose-1P => glycogen/starch (module M00854, complete in this genome)
Step 1: D-Glucose 1-phosphate => UDP-glucose. UTP + D-Glucose 1-phosphate <=> Diphosphate + UDP-glucose (R00289, EC 2.7.7.9). Catalysed by UTP--glucose-1-phosphate uridylyltransferase: VS_0321.
Step 2: UDP-glucose => Amylose. Reaction R00292. No gene is listed for this step.
Step 3: From the substrate of step 1: D-Glucose 1-phosphate => ADP-glucose. ATP + D-Glucose 1-phosphate <=> Diphosphate + ADP-glucose (R00948, EC 2.7.7.27). Catalysed by glucose-1-phosphate adenylyltransferase: VS_1082, VS_II1279.
Step 4: ADP-glucose => Amylose. ADP-glucose + Amylose <=> ADP + Amylose (R02421, EC 2.4.1.21). Catalysed by starch synthase: VS_1083.
Step 5: Amylose <=> Starch (R02110, EC 2.4.1.18). Catalysed by 1,4-alpha-glucan branching enzyme: VS_II0186.

## Glycogen degradation, glycogen => glucose-6P (module M00855, complete in this genome)
Step 1: Starch => D-Glucose 1-phosphate. Starch + Orthophosphate <=> Amylose + D-Glucose 1-phosphate (R02111, EC 2.4.1.1). Catalysed by glycogen phosphorylase: VS_II0184; 4-alpha-glucanotransferase: VS_II0185; pullulanase: VS_II0168.
Step 2: D-Glucose 1-phosphate <=> D-Glucose 6-phosphate (R08639, EC 5.4.2.2). Catalysed by phosphoglucomutase: VS_2252.

## Further reactions
- Starch => Maltodextrin. Starch + n H2O <=> (n+1) Maltodextrin (R11261, EC 3.2.1.68). Catalysed by isoamylase: VS_II0157.
- D-Glucose 6-phosphate <=> D-Fructose 6-phosphate (R00771, EC 5.3.1.9). Catalysed by glucose-6-phosphate isomerase: VS_0288.
- alpha,alpha'-Trehalose 6-phosphate => D-Glucose + D-Glucose 6-phosphate. H2O + alpha,alpha'-Trehalose 6-phosphate <=> D-Glucose + D-Glucose 6-phosphate (R00837, EC 3.2.1.93). Catalysed by trehalose-6-phosphate hydrolase: VS_2377.
- alpha,alpha-Trehalose => alpha,alpha'-Trehalose 6-phosphate. alpha,alpha-Trehalose + Protein N(pi)-phospho-L-histidine <=> alpha,alpha'-Trehalose 6-phosphate + Protein histidine (R02780, EC 2.7.1.201). Catalysed by sugar PTS system EIIA component: VS_2292; trehalose PTS system EIIBC or EIIBCA component: VS_2378.
- Cellobiose => D-Glucose. Cellobiose + H2O <=> 2 D-Glucose (R00306, EC 3.2.1.21). Catalysed by beta-glucosidase: VS_II1388.
- Cellobiose => D-Glucose 1-phosphate + D-Glucose. Cellobiose + Orthophosphate <=> D-Glucose 1-phosphate + D-Glucose (R00952, EC 2.4.1.20). Catalysed by cellobiose phosphorylase: VS_II1386.
- 6-Phospho-beta-D-glucosyl-(1,4)-D-glucose => D-Glucose 6-phosphate + D-Glucose. 6-Phospho-beta-D-glucosyl-(1,4)-D-glucose + H2O <=> D-Glucose + D-Glucose 6-phosphate (R00839, EC 3.2.1.86). Catalysed by 6-phospho-beta-glucosidase: VS_II0097.
- Cellodextrin => Cellobiose + D-Glucose. Cellodextrin + (n-2) H2O <=> (n-2) D-Glucose + Cellobiose (R02887, EC 3.2.1.21). Catalysed by beta-glucosidase: VS_II1388.
- Starch <=> Dextrin + Maltose (R02112, EC 3.2.1.1, 3.2.1.133). Catalysed by alpha-amylase: VS_II0295; cyclomaltodextrinase / maltogenic alpha-amylase / neopullulanase: VS_2593.
- Maltose => Maltose 6'-phosphate. Protein N(pi)-phospho-L-histidine + Maltose <=> Protein histidine + Maltose 6'-phosphate (R04111, EC 2.7.1.208). Catalysed by sugar PTS system EIIA component: VS_2292.
- Maltose => D-Glucose + Amylose. Amylose + n D-Glucose <=> n Maltose (R05196, EC 2.4.1.25). Catalysed by 4-alpha-glucanotransferase: VS_II0185.
- Dextrin => D-Glucose. Dextrin + H2O <=> D-Glucose + Dextrin (R01791, EC 3.2.1.10). Catalysed by oligo-1,6-glucosidase: VS_II0163.
- Starch <=> Cyclomaltodextrin (R11260, EC 2.4.1.19). Catalysed by cyclomaltodextrin glucanotransferase: VS_2585.
- Cyclomaltodextrin => Maltodextrin. Cyclomaltodextrin + H2O <=> Maltodextrin (R03122, EC 3.2.1.54). Catalysed by cyclomaltodextrinase / maltogenic alpha-amylase / neopullulanase: VS_2593.
- Maltodextrin => Maltose. Maltodextrin + H2O <=> Maltose (R11262, EC 3.2.1.1, 3.2.1.133). Catalysed by alpha-amylase: VS_II0295; cyclomaltodextrinase / maltogenic alpha-amylase / neopullulanase: VS_2593.
- Sucrose => D-Glucose + D-Fructose. Sucrose + H2O <=> D-Fructose + D-Glucose (R00801, EC 3.2.1.10). Catalysed by oligo-1,6-glucosidase: VS_II0163.
- Isomaltose => D-Glucose. Isomaltose + H2O <=> alpha-D-Glucose + D-Glucose (R01718, EC 3.2.1.10). Catalysed by oligo-1,6-glucosidase: VS_II0163.
- beta-D-Glucoside => D-Glucose. beta-D-Glucoside + H2O <=> D-Glucose + ROH (R03527, EC 3.2.1.21). Catalysed by beta-glucosidase: VS_II1388.

## Modules complete in this genome
- Glycogen degradation, glycogen => glucose-6P (M00855)
- Glycogen biosynthesis, glucose-1P => glycogen/starch (M00854)
